One subsystem of EMBL GEMs Chroococcidiopsis thermalis PCC 7203, a genome-scale metabolic model of Chroococcidiopsis thermalis PCC 7203: 12 reactions and 15 genes.
The model file names no subsystems; reactions are grouped by the subsystem or pathway that their identifiers have in BiGG, VMH, KEGG or MetaCyc, so a group may be only a fragment of its pathway.

- L-Aspartate + ATP ⇌ 4-Phospho-L-aspartate + ADP in the cytosol. Aspartate kinase (EC 2.7.2.4), encoded by WP_015157283.1.
- L-Allo-threonine + Nicotinamide adenine dinucleotide phosphate ⇌ L-2-Amino-3-oxobutanoate + H+ + Nicotinamide adenine dinucleotide phosphate - reduced in the cytosol. L-allo-threonine dehydrogenase (EC 1.1.1.381), encoded by WP_015154787.1 or WP_015155878.1.
- L-Aspartate 4-semialdehyde + Pyruvate → 2,3-Dihydrodipicolinate + H+ + 2 H2O in the cytosol. Dihydrodipicolinate synthase, encoded by WP_015153864.1.
- 2,3-Dihydrodipicolinate + H+ + Nicotinamide adenine dinucleotide phosphate - reduced → Nicotinamide adenine dinucleotide phosphate + 2,3,4,5-Tetrahydrodipicolinate in the cytosol. Dihydrodipicolinate reductase (NADPH) (EC 1.3.1.26), encoded by WP_015153306.1.
- H2O + Succinyl-CoA + 2,3,4,5-Tetrahydrodipicolinate → Coenzyme A + N-Succinyl-2-L-amino-6-oxoheptanedioate in the cytosol. Tetrahydrodipicolinate succinylase (EC 2.3.1.117), encoded by WP_015152968.1.
- 2-Oxoglutarate + N-Succinyl-LL-2,6-diaminoheptanedioate ⇌ L-Glutamate + N-Succinyl-2-L-amino-6-oxoheptanedioate in the cytosol. Succinyldiaminopimelate transaminase (EC 2.6.1.17), encoded by WP_015153370.1 or WP_041462644.1.
- ATP + L-Homoserine → ADP + H+ + O-Phospho-L-homoserine in the cytosol. Homoserine kinase (EC 2.7.1.39), encoded by WP_015154276.1.
- H2O + O-Phospho-L-homoserine → Phosphate + L-Threonine in the cytosol. Threonine synthase (EC 4.2.3.1), encoded by WP_015153386.1 or WP_015154096.1.
- H2O + N-Succinyl-LL-2,6-diaminoheptanedioate → LL-2,6-Diaminoheptanedioate + Succinate in the cytosol. Succinyl-diaminopimelate desuccinylase (EC 3.5.1.18), no gene assigned.
- LL-2,6-Diaminoheptanedioate ⇌ Meso-2,6-Diaminoheptanedioate in the cytosol. Diaminopimelate epimerase (EC 5.1.1.7), encoded by WP_015153802.1 or WP_041462613.1.
- Meso-2,6-Diaminoheptanedioate + H+ → CO2 + L-Lysine in the cytosol. Diaminopimelate decarboxylase (EC 4.1.1.20), encoded by WP_041462655.1.
- H+ + L-Lysine → 1,5-Diaminopentane + CO2 in the cytosol. Lysine decarboxylase (EC 4.1.1.18), encoded by WP_015156492.1.

Subsystem: Threonine and Lysine Metabolism